# Valine, leucine and isoleucine degradation - Paraburkholderia bonniea
KEGG pathway pbon00280
Organism: Paraburkholderia bonniea (Prokaryotes > Bacteria > Betaproteobacteria > Paraburkholderia)
Genes are placed on KEGG's reference pathway by orthology. The organism may not use every step.
Class: Metabolism > Amino acid metabolism

Leucine degradation, leucine => acetoacetate + acetyl-CoA (module M00036, partly present)
(1) L-Leucine <=> 4-Methyl-2-oxopentanoate. L-Leucine + 2-Oxoglutarate <=> 4-Methyl-2-oxopentanoate + L-Glutamate (R01090, EC 2.6.1.42). Catalysed by branched-chain amino acid aminotransferase: QS306_11520.
(2) 4-Methyl-2-oxopentanoate + Enzyme N6-(lipoyl)lysine => [Dihydrolipoyllysine-residue (2-methylpropanoyl)transferase] S-(3-methylbutanoyl)dihydrolipoyllysine. Reaction R07601 then R07602. No gene is listed for this step.
(3) [Dihydrolipoyllysine-residue (2-methylpropanoyl)transferase] S-(3-methylbutanoyl)dihydrolipoyllysine => 3-Methylbutanoyl-CoA + Enzyme N6-(dihydrolipoyl)lysine. Reaction R04097. No gene is listed for this step.
(4) Enzyme N6-(dihydrolipoyl)lysine => Enzyme N6-(lipoyl)lysine. Enzyme N6-(dihydrolipoyl)lysine + NAD+ <=> Enzyme N6-(lipoyl)lysine + NADH + H+ (R07618, EC 1.8.1.4). Catalysed by dihydrolipoyl dehydrogenase: lpdA (QS306_05775), lpdA (QS306_06480).
(5) From the product of step 3: 3-Methylbutanoyl-CoA => 3-Methylcrotonyl-CoA. 3-Methylbutanoyl-CoA + FAD <=> 3-Methylcrotonyl-CoA + FADH2 (R04095, EC 1.3.8.4). Catalysed by isovaleryl-CoA dehydrogenase: QS306_15080.
(6) 3-Methylcrotonyl-CoA => 3-Methylglutaconyl-CoA. ATP + 3-Methylcrotonyl-CoA + HCO3- <=> ADP + Orthophosphate + 3-Methylglutaconyl-CoA (R04138, EC 6.4.1.4). Catalysed by 3-methylcrotonyl-CoA carboxylase alpha subunit: QS306_15095; 3-methylcrotonyl-CoA carboxylase beta subunit: QS306_15085.
(7) 3-Methylglutaconyl-CoA <=> (S)-3-Hydroxy-3-methylglutaryl-CoA. (S)-3-Hydroxy-3-methylglutaryl-CoA <=> 3-Methylglutaconyl-CoA + H2O (R02085, EC 4.2.1.18). Catalysed by methylglutaconyl-CoA hydratase: QS306_15090.
(8) (S)-3-Hydroxy-3-methylglutaryl-CoA => Acetoacetate. (S)-3-Hydroxy-3-methylglutaryl-CoA <=> Acetyl-CoA + Acetoacetate (R01360, EC 4.1.3.4). Catalysed by hydroxymethylglutaryl-CoA lyase: QS306_00900.

Further reactions
  (S)-2-Methylbutanoyl-CoA => 2-Methylbut-2-enoyl-CoA. (S)-2-Methylbutanoyl-CoA + Acceptor <=> 2-Methylbut-2-enoyl-CoA + Reduced acceptor (R03172, EC 1.3.8.1). Catalysed by butyryl-CoA dehydrogenase: QS306_13540.
  2-Methylbut-2-enoyl-CoA => (2S,3S)-3-Hydroxy-2-methylbutanoyl-CoA. (2S,3S)-3-Hydroxy-2-methylbutanoyl-CoA <=> 2-Methylbut-2-enoyl-CoA + H2O (R04204, EC 4.2.1.17). Catalysed by enoyl-CoA hydratase: QS306_02940.
  2-Methylacetoacetyl-CoA => Propanoyl-CoA + Acetyl-CoA. Propanoyl-CoA + Acetyl-CoA <=> CoA + 2-Methylacetoacetyl-CoA (R00927, EC 2.3.1.16). Catalysed by acetyl-CoA acyltransferase: QS306_03300.
  Acetyl-CoA <=> Acetoacetyl-CoA. 2 Acetyl-CoA <=> CoA + Acetoacetyl-CoA (R00238, EC 2.3.1.16, 2.3.1.9). Catalysed by acetyl-CoA C-acetyltransferase: QS306_07530, QS306_07805, QS306_13525; acetyl-CoA acyltransferase: QS306_03300.
  2-Methylpropanoyl-CoA => 2-Methylprop-2-enoyl-CoA. 2-Methylpropanoyl-CoA + Acceptor <=> 2-Methylprop-2-enoyl-CoA + Reduced acceptor (R02661, EC 1.3.8.1). Catalysed by butyryl-CoA dehydrogenase: QS306_13540.
  2-Methylprop-2-enoyl-CoA => (S)-3-Hydroxyisobutyryl-CoA. 2-Methylprop-2-enoyl-CoA + H2O <=> (S)-3-Hydroxyisobutyryl-CoA (R04224, EC 4.2.1.17). Catalysed by enoyl-CoA hydratase: QS306_02940.
  (S)-Methylmalonate semialdehyde => Methylmalonate. (S)-Methylmalonate semialdehyde + NAD+ + H2O <=> Methylmalonate + NADH + H+ (R03869, EC 1.2.1.3). Catalysed by aldehyde dehydrogenase (NAD+): QS306_01995.
  3-Methylcrotonyl-CoA <=> 3-Hydroxyisovaleryl-CoA. 3-Hydroxyisovaleryl-CoA <=> 3-Methylcrotonyl-CoA + H2O (R04137, EC 4.2.1.17). Catalysed by enoyl-CoA hydratase: QS306_02940.
  Acetoacetate <=> Acetoacetyl-CoA. Succinyl-CoA + Acetoacetate <=> Succinate + Acetoacetyl-CoA (R00410, EC 2.8.3.5). Catalysed by 3-oxoacid CoA-transferase subunit A: QS306_06710; 3-oxoacid CoA-transferase subunit B: QS306_06715.
  L-Valine <=> 3-Methyl-2-oxobutanoic acid. L-Valine + 2-Oxoglutarate <=> 3-Methyl-2-oxobutanoic acid + L-Glutamate (R01214, EC 2.6.1.42). Catalysed by branched-chain amino acid aminotransferase: QS306_11520.
  2-Methyl-3-oxopropanoate => Propanoyl-CoA. 2-Methyl-3-oxopropanoate + CoA + NAD+ <=> Propanoyl-CoA + CO2 + NADH + H+ (R00922, EC 1.2.1.27). Catalysed by malonate-semialdehyde dehydrogenase (acetylating) / methylmalonate-semialdehyde dehydrogenase: QS306_01205.
  L-Isoleucine <=> (S)-3-Methyl-2-oxopentanoic acid. L-Isoleucine + 2-Oxoglutarate <=> (S)-3-Methyl-2-oxopentanoic acid + L-Glutamate (R02199, EC 2.6.1.42). Catalysed by branched-chain amino acid aminotransferase: QS306_11520.
  L-3-Aminoisobutanoate <=> (S)-Methylmalonate semialdehyde. L-Alanine + (S)-Methylmalonate semialdehyde <=> Pyruvate + L-3-Aminoisobutanoate (R04187, EC 2.6.1.18). Catalysed by beta-alanine--pyruvate transaminase: QS306_14150.
